Biotin biosynthesis in Salinisphaera orenii subsp. orenii MK-B5

Class: Cofactor biosynthesis. Proteins placed by automatic annotation (unreviewed entries).

Sub-pathway: 7,8-diaminononanoate from 8-amino-7-oxononanoate (SAM route)
Step 1 of 1: adenosylmethionine--8-amino-7-oxononanoate transaminase (EC 2.6.1.62). Genes: bioA (SAOR_06520, A0A423PRW7)
  (8S)-8-amino-7-oxononanoate + S-adenosyl-L-methionine = S-adenosyl-4-methylsulfanyl-2-oxobutanoate + (7R,8S)-7,8-diammoniononanoate [RHEA:16861]

Sub-pathway: biotin from 7,8-diaminononanoate
Step 1 of 2: dethiobiotin synthase (EC 6.3.3.3). Genes: bioD (SAOR_08340, A0A423PQB8)
  (7R,8S)-7,8-diammoniononanoate + CO2 + ATP = (4R,5S)-dethiobiotin + ADP + phosphate + 3 H(+) [RHEA:15805]
Step 2 of 2: biotin synthase (EC 2.8.1.6). Genes: bioB (SAOR_08355, A0A423PQD4)
  (4R,5S)-dethiobiotin + (sulfur carrier)-SH + 2 reduced [2Fe-2S]-[ferredoxin] + 2 S-adenosyl-L-methionine = (sulfur carrier)-H + biotin + 2 5'-deoxyadenosine + 2 L-methionine + 2 oxidized [2Fe-2S]-[ferredoxin] [RHEA:22060]

Not placed at a step:
Member: 8-amino-7-oxononanoate synthase (EC 2.3.1.47). Genes: bioF (SAOR_08350, A0A423PQI3)
  6-carboxyhexanoyl-[ACP] + L-alanine + H(+) = (8S)-8-amino-7-oxononanoate + holo-[ACP] + CO2 [RHEA:42288]
Member: pimeloyl-[acyl-carrier protein] methyl ester esterase (EC 3.1.1.85). Genes: bioH (SAOR_08345, A0A423PQG2)
  6-carboxyhexanoyl-[ACP] methyl ester + H2O = 6-carboxyhexanoyl-[ACP] + methanol + H(+) [RHEA:42700]
